Benzoate degradation in Tsukamurella conjunctivitidis
Subsystem of 2592068.3 (emmamglass/ProbioticsAndWomensHealth), a genome-scale metabolic model of Tsukamurella conjunctivitidis. It holds 22 reactions and 51 genes.
The model file names no subsystems; reactions are grouped by the subsystem or pathway that their identifiers have in BiGG, VMH, KEGG or MetaCyc, so a group may be only a fragment of its pathway.
Gene identifiers with a prefix, such as hahe:ENC22_13740, appear to be sequence matches in KEGG and can belong to other species.

1. 2-Hydroxymuconate-Semialdehyde Formylhydrolase, EC 3.7.1.9
   2-Hydroxymuconic semialdehyde + H2O => Formate + H+ + Oxopent-4-enoate  (cytosol)
   Genes: hahe:ENC22_13740 or cser:CCO03_05855 or pat:Patl_0074 or hch:HCH_03715 or psee:FRP1_12950

2. Protocatechuate:oxygen 3,4-oxidoreductase (decyclizing), EC 1.13.11.3
   Protocatechuate + O2 => 3-Carboxy-cis,cis-muconate + 2 H+  (cytosol)
   Genes: rag:B739_1836

3. 4-Carboxymuconolactone carboxy-lyase, EC 4.1.1.44
   4-Carboxymuconolactone + H+ => CO2 + 3-oxoadipate-enol-lactone  (cytosol)
   Genes: dge:Dgeo_2388 or rsc:RCFBP_11121 or tsm:ASU32_22925 or mdu:MDUV_04940 or kphy:AOZ06_38210 or rgu:A4W93_05510 or mem:Memar_0163

4. 4-Carboxymethylbut-3-en-4-olide enol-lactonohydrolase, EC 3.1.1.24
   3-oxoadipate-enol-lactone + H2O <=> 3-Oxoadipate + H+  (cytosol)
   Genes: shy:SHJG_5284 or bbe:BBR47_18090 or dge:Dgeo_2388 or sgs:AVL59_26155 or brb:EH207_01875 or eke:EK0264_17695 or buq:AC233_33200 or aoi:AORI_6018 or tpr:Tpau_2283 or reb:XU06_29905 or palk:PSAKL28_38830

5. Succinyl-CoA:3-oxoadipate CoA-transferase, EC 2.8.3.6
   Succinyl-CoA + 3-Oxoadipate <=> 3-Oxoadipyl-CoA + Succinate  (cytosol)
   Genes: sdx:C4B68_05985 or shy:SHJG_1759

6. 3-oxoadipate:NADP+ oxidoreductase, EC 1.3.1.32
   NADP + 3-Oxoadipate <=> NADPH + H+ + Maleylacetate  (cytosol)
   Genes: sle:sle_04020

7. 3-oxoadipate:NAD+ oxidoreductase, EC 1.3.1.32
   3-Oxoadipate + NAD <=> Maleylacetate + NADH + H+  (cytosol)
   Genes: sle:sle_04020

8. 3-hydroxypimeloyl-CoA:NAD+ oxidoreductase, EC 1.1.1.259
   3-Hydroxypimelyl-CoA + NAD <=> 3-Ketopimelyl-CoA + NADH + H+  (cytosol)
   Genes: cbw:RR42_s3042 or tsm:ASU32_01915 or tsm:ASU32_23720 or sacg:FDZ84_32615

9. dicarboxylate 3oxoacyl-coa thiolase (c7:0), EC 2.3.1.-
   CoA + 3-Ketopimelyl-CoA <=> Acetyl-CoA + Glutaryl-CoA  (cytosol)
   Genes: rer:RER_pREC1-00720 or tsm:ASU32_23230 or tsm:ASU32_09160 or src:M271_13065

10. rxn03864, EC 1.1.1.-
   2-Hydroxycyclohexane-1-carboxyl-CoA + NAD => 2-Oxocyclohexane-1-carbonyl-CoA + NADH + H+  (cytosol)
   Genes: mche:BB28_06810 or emx:FKV68_32950 or mshg:MSG_04249

11. (S)-3-Hydroxybutanoyl-CoA:NADP+ oxidoreductase, EC 1.1.1.157
   NADPH + H+ + Acetoacetyl-CoA <=> NADP + (S)-3-Hydroxybutyryl-CoA  (cytosol)
   Genes: tsm:ASU32_07700 or tpr:Tpau_3667

12. pimeloyl-CoA:NAD+ oxidoreductase, EC 1.3.1.62
   NAD + Pimeloyl-CoA <=> 6-Carboxyhex-2-enoyl-CoA + NADH + H+  (cytosol)
   Genes: rme:Rmet_5530

13. benzoate 1,2-dioxygenase, EC 1.14.12.10
   NADH + O2 + H+ + Benzoate => cis-1,2-dihydroxybenzoate + NAD  (cytosol)
   Genes: tsm:ASU32_06545 or tsm:ASU32_06540 or tsm:ASU32_06550

14. rxn03898, EC 1.14.12.10
   NADPH + O2 + H+ + Benzoate => NADP + cis-1,2-dihydroxybenzoate  (cytosol)
   Genes: tsm:ASU32_06545 or tsm:ASU32_06540 or tsm:ASU32_06550

15. 2-Hydroxy-4-oxobutane-1,2,4-tricarboxylate 2,3-hydro-lyase, EC 4.2.1.83
   4-Carboxy-4-hydroxy-2-oxoadipate <=> 4-Oxalomesaconate + H2O  (cytosol)
   Genes: aad:TC41_1507 or muz:H4N58_01855

16. 3-hydroxybenzoate,NADH:oxygen oxidoreductase (6-hydroxylating), EC 1.14.13.24
   3-Hydroxybenzoate + NADH + O2 + H+ => H2O + NAD + Gentisate  (cytosol)
   Genes: rrz:CS378_23960

17. Benzene-1,2,4-triol:oxygen 1,2-oxidoreductase (decyclizing), EC 1.13.11.37
   O2 + Hydroxyquinol => 3-Hydroxy-cis,cis-muconate + 2 H+  (cytosol)
   Genes: kpl:KPaMU14_06555

18. 4-Hydroxy-4-Methyl-2-Oxoglutarate Pyruvate-Lyase (Pyruvate-Forming), EC 4.1.3.17
   Parapyruvate <=> 2 Pyruvate  (cytosol)
   Genes: bbro:BAU06_13020

19. 4-Carboxy-4-Hydroxy-2-Oxoadipate Oxaloacetate-Lyase (Pyruvate-Forming), EC 4.1.3.17
   4-Carboxy-4-hydroxy-2-oxoadipate <=> Pyruvate + Oxaloacetate  (cytosol)
   Genes: bbro:BAU06_13020

20. Catechol:oxygen 1,2-oxidoreductase(decyclizing), EC 1.13.11.1
   O2 + Catechol => cis,cis-Muconate + 2 H+  (cytosol)
   Genes: tsm:ASU32_06525

21. 2,5-Dihydro-5-oxofuran-2-acetate lyase (decyclizing), EC 5.5.1.1
   cis,cis-Muconate + H+ <=> (+)-Muconolactone  (cytosol)
   Genes: sphj:BSL82_18095

22. (S)-5-oxo-2,5-dihydrofuran-2-acetate delta3-delat2-isomerase, EC 5.3.3.4
   (+)-Muconolactone => 3-oxoadipate-enol-lactone  (cytosol)
   Genes: tsm:ASU32_06520

Genes: shy:SHJG_5284, bbe:BBR47_18090, dge:Dgeo_2388, sgs:AVL59_26155, brb:EH207_01875, eke:EK0264_17695, buq:AC233_33200, aoi:AORI_6018, tpr:Tpau_2283, reb:XU06_29905, palk:PSAKL28_38830, hahe:ENC22_13740, cser:CCO03_05855, pat:Patl_0074, hch:HCH_03715, psee:FRP1_12950, rag:B739_1836, rsc:RCFBP_11121, tsm:ASU32_22925, mdu:MDUV_04940, kphy:AOZ06_38210, rgu:A4W93_05510, mem:Memar_0163, sdx:C4B68_05985, shy:SHJG_1759, cbw:RR42_s3042, tsm:ASU32_01915, tsm:ASU32_23720, sacg:FDZ84_32615, mche:BB28_06810, emx:FKV68_32950, mshg:MSG_04249, tsm:ASU32_07700, tpr:Tpau_3667, rer:RER_pREC1-00720, tsm:ASU32_23230, tsm:ASU32_09160, src:M271_13065, sphj:BSL82_18095, rme:Rmet_5530, tsm:ASU32_06545, tsm:ASU32_06540, tsm:ASU32_06550, tsm:ASU32_06520, aad:TC41_1507, muz:H4N58_01855, rrz:CS378_23960, kpl:KPaMU14_06555, bbro:BAU06_13020, sle:sle_04020, tsm:ASU32_06525